A KEGG organism pathway
Organism: Tupaia chinensis (Chinese tree shrew) (Eukaryotes > Animals > Mammals > Scandentia)
Genes are placed on KEGG's reference pathway by orthology. The organism may not use every step.

Interactions and regulation (reference wiring, genes placed by orthology)
- F7 activates Coagulation factor VIIa.
- C3 activates Complement C3(H2O).
- The complex of Complement C3(H2O) + CFD activates Complement C3(H2O)/Complement factor Bb.
- Complement C3(H2O)/Complement factor Bb activates C3.
- C3 activates Complement component 3b.
- SERPINC1/SERPINA5 inhibits Coagulation factor IXa.
- The complex of Coagulation factor IXa + Coagulation factor VIIIa activates F10.
- F10 activates Coagulation factor Xa.
- The complex of VWF + F8 activates Coagulation factor VIIIa.
- SERPINC1/SERPING1 inhibits Coagulation factor XIa, Coagulation factor XIIa and Plasma kallikrein.
- Coagulation factor XIIa activates F11 and KLKB1.
- F11 activates Coagulation factor XIa.
- Coagulation factor XIa activates F9.
- F9 activates Coagulation factor IXa.
- KLKB1 activates Plasma kallikrein.
- Plasma kallikrein activates F12, KNG1 and PLG.
- F12 activates Coagulation factor XIIa.
- KNG1 activates Bradykinin.
- Bradykinin activates BDKRB1/BDKRB2.
- PLG activates Plasmin.
- Plasmin activates C3 and C5/102496019 [C5].
- C3 activates C3a anaphylatoxin.
- C3a anaphylatoxin activates C3AR1.
- C5/102496019 [C5] activates Complement component 5b and C5a anaphylatoxin.
- C5a anaphylatoxin activates C5AR1.
- SERPING1 inhibits C1QA group (C1QA, C1QB, C1QC, C1R, C1S, 102487452 [C1S]) and the complex of MBL2/102500812 [MBL]/102502488 [MBL] + MASP1/MASP2.
- C1QA group activates C4A and C2.
- C4A activates Complement component 4b/Complement component 2a.
- Complement component 4b/Complement component 2a activates C3.
- C2 activates Complement component 4b/Complement component 2a.
- The complex of MBL2/102500812 [MBL]/102502488 [MBL] + MASP1/MASP2 activates C4A and C2.
- CFD activates the complex of Complement C3(H2O) + CFB.
- TFPI inhibits Coagulation factor VIIa and Coagulation factor Xa.
- The complex of F3 + Coagulation factor VIIa activates F10.
- The complex of Coagulation factor Xa + Coagulation factor Va activates F2.
- F2 activates Thrombin.
- Thrombin activates FGA/FGB/FGG, F13A1/F13B, F2R, F2RL2/F2RL3, CPB2, C3 and C5/102496019 [C5].
- F13A1/F13B activates Coagulation factor XIIIa.
- CPB2 inhibits Plasmin.
- FGA/FGB/FGG activates Fibrin.
- F5 activates Coagulation factor Va.
- SERPINA5 inhibits APC.
- APC inhibits SERPINE1 group (SERPINE1, SERPINB2, SERPINA5, SERPINE2).
- APC activates F2R.
- SERPINE1 group inhibits PLAT and PLAU.
- PLAU activates PLG and PLAUR.
- PLAT activates PLG.
- The complex of Complement component 3b + CFD activates Complement component 3b/Complement factor Bb.
- Complement component 3b/Complement factor Bb activates C3.
- CFD activates the complex of Complement component 3b + CFB.
- 102484141 [CFHR1_2_3] inhibits CFH.
- SERPINC1/SERPINA5 inhibits Coagulation factor Xa.
- The complex of Thrombin + THBD + PROCR activates PROC.
- PROC activates APC.
- The complex of APC + PROS1 inhibits Coagulation factor Va and Coagulation factor VIIIa.
- A2M inhibits PLAU.
- SERPINA1/SERPING1 inhibits PLAU.
- The complex of C4BPA/C4BPB/CD46 + CFI activates Complement component 4b.
- Complement component 4b/Complement component 2a/Complement component 3b activates C5/102496019 [C5].
- Complement component 3b/Complement factor Bb activates C5/102496019 [C5].
- The complex of CFI + CFH group (CFH, CR1, CD46, 106736063 [CR1]) activates Complement component 3b.
- Complement component 3b activates VSIG4 and CR1/106736063 [CR1].
- SERPINC1 group (SERPINC1, SERPINA5, SERPIND1, SERPINE2) inhibits Thrombin.
- A2M inhibits Thrombin.
- A2M inhibits Plasmin.
- SERPINF2 group (SERPINF2, SERPINA1, SERPINE2, SERPING1) inhibits Plasmin.
- CD59 inhibits Complement component 5b.
- The complex of CFI + CR1/106736063 [CR1] activates Complement iC3b.
- Complement iC3b activates VSIG4, CR1/106736063 [CR1], CR2, ITGAM/ITGB2/102497567 [ITGB2] and ITGAX/ITGB2/102497567 [ITGB2].
- Complement component 3d activates CR2.
- CLU inhibits Complement component 5b.
- VTN inhibits the complex of C6 group (C6, C7, C8A, C8B, C9) + Complement component 5b.

Genes
- CPB2 (102473098): carboxypeptidase B2 [K01300; EC 3.4.17.20]
- F2 (102468231): coagulation factor II, thrombin [K01313; EC 3.4.21.5]
- F10 (102482452): coagulation factor X [K01314; EC 3.4.21.6]
- PLG (102500037): plasminogen [K01315; EC 3.4.21.7]
- F7 (102482034): coagulation factor VII [K01320; EC 3.4.21.21]
- F9 (102484971): coagulation factor IX [K01321; EC 3.4.21.22]
- F11 (102486112): coagulation factor XI [K01323; EC 3.4.21.27]
- KLKB1 (102485674): kallikrein B1 [K01324; EC 3.4.21.34]
- F12 (102472619): coagulation factor XII [K01328; EC 3.4.21.38]
- C1R (102496021): complement C1r [K01330; EC 3.4.21.41]
- 102487452: complement C1s subcomponent [K01331; EC 3.4.21.42]
- C1S (102496444): complement C1s [K01331; EC 3.4.21.42]
- C2 (102480144): complement C2 [K01332; EC 3.4.21.43]
- CFI (102481776): complement factor I [K01333; EC 3.4.21.45]
- CFD (106734227): complement factor D [K01334; EC 3.4.21.46]
- CFB (102480574): complement factor B [K01335; EC 3.4.21.47]
- PLAT (102468654): plasminogen activator, tissue type [K01343; EC 3.4.21.68]
- PROC (102484495): protein C, inactivator of coagulation factors Va and VIIIa [K01344; EC 3.4.21.69]
- PLAU (102472140): plasminogen activator, urokinase [K01348; EC 3.4.21.73]
- KNG1 (102501029): kininogen 1 [K03898]
- F8 (102497584): coagulation factor VIII [K03899]
- VWF (102483687): von Willebrand factor [K03900]
- F3 (102489480): coagulation factor III (tissue factor) [K03901]
- F5 (102477991): coagulation factor V (labile factor) [K03902]
- FGA (102479057): fibrinogen alpha chain [K03903]
- FGB (102481171): fibrinogen beta chain [K03904]
- FGG (102478341): fibrinogen gamma chain [K03905]
- F13B (102497010): coagulation factor XIII B polypeptide [K03906]
- THBD (102478284): thrombomodulin [K03907]
- PROS1 (102485059): protein S [K03908]
- TFPI (102493222): tissue factor pathway inhibitor [K03909]
- A2M (102474221): alpha-2-macroglobulin [K03910]
- SERPINC1 (102501843): serpin family C member 1 [K03911]
- SERPIND1 (102483697): serpin family D member 1 [K03912]
- SERPINA5 (102493237): serpin family A member 5 [K03913]
- F2R (102485895): coagulation factor II thrombin receptor [K03914]
- BDKRB1 (102475024): bradykinin receptor B1 [K03915]
- BDKRB2 (102474607): bradykinin receptor B2 [K03916]
- F13A1 (102497321): coagulation factor XIII A chain [K03917; EC 2.3.2.13]
- SERPINE1 (102478468): serpin family E member 1 [K03982]
- SERPINF2 (102494633): serpin family F member 2 [K03983]
- SERPINA1 (102495980): serpin family A member 1 [K03984]
- PLAUR (102500504): plasminogen activator, urokinase receptor [K03985]
- C1QA (102485542): complement C1q A chain [K03986]
- C1QB (102492509): complement C1q B chain [K03987]
- C1QC (102485114): complement C1q C chain [K03988]
- C4A (102483263): complement C4-A [K03989]
- C3 (102487294): complement C3 [K03990]
- MBL2 (102498569): mannose binding lectin 2 [K03991]
- 102500812: mannose-binding protein A-like [K03991]
- 102502488: mannose-binding protein A-like [K03991]
- MASP1 (102495635): mannan binding lectin serine peptidase 1 [K03992; EC 3.4.21.-]
- MASP2 (102488905): mannan binding lectin serine peptidase 2 [K03993; EC 3.4.21.104]
- C5 (102493571): complement C5 [K03994]
- 102496019: complement C5 [K03994]
- C6 (102477570): complement component 6 [K03995]
- C7 (102480556): complement component 7 [K03996]
- C8A (102499283): complement component 8 subunit alpha [K03997]
- C8B (102498857): complement component 8 subunit beta [K03998]
- C9 (102485793): complement component 9 [K04000]
- SERPING1 (102488622): serpin family G member 1 [K04001]
- C4BPA (102485664): complement component 4 binding protein alpha [K04002]
- C4BPB (102489697): complement component 4 binding protein beta [K04003]
- CFH (102495620): complement factor H [K04004]
- CD55 (102492490): decay accelerating factor [K04006]
- 102497356: decay accelerating factor [K04006]
- CD46 (102496476): membrane cofactor protein [K04007]
- CD59 (102489444): CD59 antigen [K04008]
- C3AR1 (102481086): complement C3a receptor 1 [K04009]
- C5AR1 (102500766): complement C5a receptor 1 [K04010]
- CR1 (102486522): complement C3b\/C4b receptor 1 (Knops blood group) [K04011]
- 106736063: complement receptor type 1-like [K04011]
- CR2 (106736072): complement receptor type 2 [K04012]
- F2RL2 (102474247): coagulation factor II (thrombin) receptor-like 2 [K04235]
- F2RL3 (102490146): F2R like thrombin/trypsin receptor 3 [K04236]
- VTN (102487110): vitronectin [K06251]
- ITGAM (102483623): integrin subunit alpha M [K06461]
- ITGAX (102483211): integrin alpha X [K06462]
- 102497567: integrin beta-2-like [K06464]
- ITGB2 (102501274): integrin beta-2 [K06464]
- PROCR (102500243): protein C receptor, endothelial (EPCR) [K06557]
- SERPINE2 (102477375): serpin family E member 2 [K16643]
- CLU (102479588): clusterin [K17252]
- SERPINB2 (102469634): serpin family B member 2 [K19821]
- VSIG4 (102480018): V-set and immunoglobulin domain-containing protein 4 [K19822]
- 102484141: complement factor H-related protein 1/2/3 [K23815]
- ADTRP (102478053): androgen dependent TFPI regulating protein [K29010]

Name of this pathway: Complement and coagulation cascades - Tupaia chinensis (Chinese tree shrew)
KEGG pathway tup04610
Class: Organismal Systems > Immune system
